Fatty acid biosynthesis - Sorangium cellulosum So0157-2
KEGG pathway scu00061
Organism: Sorangium cellulosum So0157-2 (Prokaryotes > Bacteria > Myxococcota > Sorangium)
The steps and any description are KEGG's general ones. This genome's genes are matched to them by orthology.
Class: Metabolism > Lipid metabolism

## Fatty acid biosynthesis, elongation (module M00083, complete in this genome)
Step 1: Acetyl-[acyl-carrier protein] + Malonyl-[acyl-carrier protein] => Acetoacetyl-[acp]. Acetyl-[acyl-carrier protein] + Malonyl-[acyl-carrier protein] <=> Acetoacetyl-[acp] + CO2 + Acyl-carrier protein (R04355, EC 2.3.1.179, 2.3.1.41). Catalysed by 3-oxoacyl-[acyl-carrier-protein] synthase I: SCE1572_06405, SCE1572_19235, SCE1572_30535, SCE1572_18670; 3-oxoacyl-[acyl-carrier-protein] synthase II: SCE1572_15115, SCE1572_22915, SCE1572_35275, SCE1572_25000.
Step 2: Acetoacetyl-[acp] <=> (3R)-3-Hydroxybutanoyl-[acyl-carrier protein]. (3R)-3-Hydroxybutanoyl-[acyl-carrier protein] + NADP+ <=> Acetoacetyl-[acp] + NADPH + H+ (R04533, EC 1.1.1.100). Catalysed by 3-oxoacyl-[acyl-carrier protein] reductase: SCE1572_52440, SCE1572_10430, SCE1572_22925, SCE1572_24535, SCE1572_31220, SCE1572_32535, SCE1572_48730, SCE1572_39910, SCE1572_50575, SCE1572_28700, SCE1572_46120.
Step 3: (3R)-3-Hydroxybutanoyl-[acyl-carrier protein] <=> But-2-enoyl-[acyl-carrier protein]. (3R)-3-Hydroxybutanoyl-[acyl-carrier protein] <=> But-2-enoyl-[acyl-carrier protein] + H2O (R04428, EC 4.2.1.59). Catalysed by 3-hydroxyacyl-[acyl-carrier-protein] dehydratase: SCE1572_17495.
Step 4: But-2-enoyl-[acyl-carrier protein] <=> Butyryl-[acp]. Butyryl-[acp] + NAD+ <=> But-2-enoyl-[acyl-carrier protein] + NADH + H+ (R04429, EC 1.3.1.9). Catalysed by enoyl-[acyl-carrier protein] reductase / trans-2-enoyl-CoA reductase (NAD+): SCE1572_36095.
Step 5: Butyryl-[acp] + Malonyl-[acyl-carrier protein] => 3-Oxohexanoyl-[acp]. Butyryl-[acp] + Malonyl-[acyl-carrier protein] <=> 3-Oxohexanoyl-[acp] + CO2 + Acyl-carrier protein (R04952, EC 2.3.1.179, 2.3.1.41). Catalysed by 3-oxoacyl-[acyl-carrier-protein] synthase I: SCE1572_06405, SCE1572_19235, SCE1572_30535, SCE1572_18670; 3-oxoacyl-[acyl-carrier-protein] synthase II: SCE1572_15115, SCE1572_22915, SCE1572_35275, SCE1572_25000.
Step 6: 3-Oxohexanoyl-[acp] <=> (3R)-3-Hydroxyhexanoyl-[acyl-carrier protein]. (3R)-3-Hydroxyhexanoyl-[acyl-carrier protein] + NADP+ <=> 3-Oxohexanoyl-[acp] + NADPH + H+ (R04953, EC 1.1.1.100). Catalysed by 3-oxoacyl-[acyl-carrier protein] reductase: SCE1572_52440, SCE1572_10430, SCE1572_22925, SCE1572_24535, SCE1572_31220, SCE1572_32535, SCE1572_48730, SCE1572_39910, SCE1572_50575, SCE1572_28700, SCE1572_46120.
Step 7: (3R)-3-Hydroxyhexanoyl-[acyl-carrier protein] <=> trans-Hex-2-enoyl-[acp]. (3R)-3-Hydroxyhexanoyl-[acyl-carrier protein] <=> trans-Hex-2-enoyl-[acp] + H2O (R04954, EC 4.2.1.59). Catalysed by 3-hydroxyacyl-[acyl-carrier-protein] dehydratase: SCE1572_17495.
Step 8: trans-Hex-2-enoyl-[acp] <=> Hexanoyl-[acp]. Hexanoyl-[acp] + NAD+ <=> trans-Hex-2-enoyl-[acp] + NADH + H+ (R04955, EC 1.3.1.9). Catalysed by enoyl-[acyl-carrier protein] reductase / trans-2-enoyl-CoA reductase (NAD+): SCE1572_36095.
Step 9: Hexanoyl-[acp] + Malonyl-[acyl-carrier protein] => 3-Oxooctanoyl-[acp]. Hexanoyl-[acp] + Malonyl-[acyl-carrier protein] <=> 3-Oxooctanoyl-[acp] + CO2 + Acyl-carrier protein (R04957, EC 2.3.1.179, 2.3.1.41). Catalysed by 3-oxoacyl-[acyl-carrier-protein] synthase I: SCE1572_06405, SCE1572_19235, SCE1572_30535, SCE1572_18670; 3-oxoacyl-[acyl-carrier-protein] synthase II: SCE1572_15115, SCE1572_22915, SCE1572_35275, SCE1572_25000.
Step 10: 3-Oxooctanoyl-[acp] <=> (3R)-3-Hydroxyoctanoyl-[acyl-carrier protein]. (3R)-3-Hydroxyoctanoyl-[acyl-carrier protein] + NADP+ <=> 3-Oxooctanoyl-[acp] + NADPH + H+ (R04536, EC 1.1.1.100). Catalysed by 3-oxoacyl-[acyl-carrier protein] reductase: SCE1572_52440, SCE1572_10430, SCE1572_22925, SCE1572_24535, SCE1572_31220, SCE1572_32535, SCE1572_48730, SCE1572_39910, SCE1572_50575, SCE1572_28700, SCE1572_46120.
Step 11: (3R)-3-Hydroxyoctanoyl-[acyl-carrier protein] <=> trans-Oct-2-enoyl-[acp]. (3R)-3-Hydroxyoctanoyl-[acyl-carrier protein] <=> trans-Oct-2-enoyl-[acp] + H2O (R04537, EC 4.2.1.59). Catalysed by 3-hydroxyacyl-[acyl-carrier-protein] dehydratase: SCE1572_17495.
Step 12: trans-Oct-2-enoyl-[acp] <=> Octanoyl-[acp]. Octanoyl-[acp] + NAD+ <=> trans-Oct-2-enoyl-[acp] + NADH + H+ (R04958, EC 1.3.1.9). Catalysed by enoyl-[acyl-carrier protein] reductase / trans-2-enoyl-CoA reductase (NAD+): SCE1572_36095.
Step 13: Octanoyl-[acp] + Malonyl-[acyl-carrier protein] => 3-Oxodecanoyl-[acp]. Octanoyl-[acp] + Malonyl-[acyl-carrier protein] <=> 3-Oxodecanoyl-[acp] + CO2 + Acyl-carrier protein (R04960, EC 2.3.1.179, 2.3.1.41). Catalysed by 3-oxoacyl-[acyl-carrier-protein] synthase I: SCE1572_06405, SCE1572_19235, SCE1572_30535, SCE1572_18670; 3-oxoacyl-[acyl-carrier-protein] synthase II: SCE1572_15115, SCE1572_22915, SCE1572_35275, SCE1572_25000.
Step 14: 3-Oxodecanoyl-[acp] <=> (3R)-3-Hydroxydecanoyl-[acyl-carrier protein]. (3R)-3-Hydroxydecanoyl-[acyl-carrier protein] + NADP+ <=> 3-Oxodecanoyl-[acp] + NADPH (R04534, EC 1.1.1.100). Catalysed by 3-oxoacyl-[acyl-carrier protein] reductase: SCE1572_52440, SCE1572_10430, SCE1572_22925, SCE1572_24535, SCE1572_31220, SCE1572_32535, SCE1572_48730, SCE1572_39910, SCE1572_50575, SCE1572_28700, SCE1572_46120.
Step 15: (3R)-3-Hydroxydecanoyl-[acyl-carrier protein] <=> trans-Dec-2-enoyl-[acp]. (3R)-3-Hydroxydecanoyl-[acyl-carrier protein] <=> trans-Dec-2-enoyl-[acp] + H2O (R04535, EC 4.2.1.59). Catalysed by 3-hydroxyacyl-[acyl-carrier-protein] dehydratase: SCE1572_17495.
Step 16: trans-Dec-2-enoyl-[acp] <=> Decanoyl-[acp]. Decanoyl-[acp] + NAD+ <=> trans-Dec-2-enoyl-[acp] + NADH + H+ (R04961, EC 1.3.1.9). Catalysed by enoyl-[acyl-carrier protein] reductase / trans-2-enoyl-CoA reductase (NAD+): SCE1572_36095.
Step 17: Decanoyl-[acp] + Malonyl-[acyl-carrier protein] => 3-Oxododecanoyl-[acp]. Decanoyl-[acp] + Malonyl-[acyl-carrier protein] <=> 3-Oxododecanoyl-[acp] + CO2 + Acyl-carrier protein (R04963, EC 2.3.1.179, 2.3.1.41). Catalysed by 3-oxoacyl-[acyl-carrier-protein] synthase I: SCE1572_06405, SCE1572_19235, SCE1572_30535, SCE1572_18670; 3-oxoacyl-[acyl-carrier-protein] synthase II: SCE1572_15115, SCE1572_22915, SCE1572_35275, SCE1572_25000.
Step 18: 3-Oxododecanoyl-[acp] <=> (3R)-3-Hydroxydodecanoyl-[acyl-carrier protein]. (3R)-3-Hydroxydodecanoyl-[acyl-carrier protein] + NADP+ <=> 3-Oxododecanoyl-[acp] + NADPH + H+ (R04964, EC 1.1.1.100). Catalysed by 3-oxoacyl-[acyl-carrier protein] reductase: SCE1572_52440, SCE1572_10430, SCE1572_22925, SCE1572_24535, SCE1572_31220, SCE1572_32535, SCE1572_48730, SCE1572_39910, SCE1572_50575, SCE1572_28700, SCE1572_46120.
Step 19: (3R)-3-Hydroxydodecanoyl-[acyl-carrier protein] <=> trans-Dodec-2-enoyl-[acp]. (3R)-3-Hydroxydodecanoyl-[acyl-carrier protein] <=> trans-Dodec-2-enoyl-[acp] + H2O (R04965, EC 4.2.1.59). Catalysed by 3-hydroxyacyl-[acyl-carrier-protein] dehydratase: SCE1572_17495.
Step 20: trans-Dodec-2-enoyl-[acp] <=> Dodecanoyl-[acyl-carrier protein]. Dodecanoyl-[acyl-carrier protein] + NAD+ <=> trans-Dodec-2-enoyl-[acp] + NADH + H+ (R04724, EC 1.3.1.9). Catalysed by enoyl-[acyl-carrier protein] reductase / trans-2-enoyl-CoA reductase (NAD+): SCE1572_36095.
Step 21: Dodecanoyl-[acyl-carrier protein] + Malonyl-[acyl-carrier protein] => 3-Oxotetradecanoyl-[acp]. Dodecanoyl-[acyl-carrier protein] + Malonyl-[acyl-carrier protein] <=> 3-Oxotetradecanoyl-[acp] + CO2 + Acyl-carrier protein (R04726, EC 2.3.1.179, 2.3.1.41). Catalysed by 3-oxoacyl-[acyl-carrier-protein] synthase I: SCE1572_06405, SCE1572_19235, SCE1572_30535, SCE1572_18670; 3-oxoacyl-[acyl-carrier-protein] synthase II: SCE1572_15115, SCE1572_22915, SCE1572_35275, SCE1572_25000.
Step 22: 3-Oxotetradecanoyl-[acp] <=> (3R)-3-Hydroxytetradecanoyl-[acyl-carrier protein]. (3R)-3-Hydroxytetradecanoyl-[acyl-carrier protein] + NADP+ <=> 3-Oxotetradecanoyl-[acp] + NADPH + H+ (R04566, EC 1.1.1.100). Catalysed by 3-oxoacyl-[acyl-carrier protein] reductase: SCE1572_52440, SCE1572_10430, SCE1572_22925, SCE1572_24535, SCE1572_31220, SCE1572_32535, SCE1572_48730, SCE1572_39910, SCE1572_50575, SCE1572_28700, SCE1572_46120.
Step 23: (3R)-3-Hydroxytetradecanoyl-[acyl-carrier protein] <=> trans-Tetradec-2-enoyl-[acp]. (3R)-3-Hydroxytetradecanoyl-[acyl-carrier protein] <=> trans-Tetradec-2-enoyl-[acp] + H2O (R04568, EC 4.2.1.59). Catalysed by 3-hydroxyacyl-[acyl-carrier-protein] dehydratase: SCE1572_17495.
Step 24: trans-Tetradec-2-enoyl-[acp] <=> Tetradecanoyl-[acp]. Tetradecanoyl-[acp] + NAD+ <=> trans-Tetradec-2-enoyl-[acp] + NADH + H+ (R04966, EC 1.3.1.9). Catalysed by enoyl-[acyl-carrier protein] reductase / trans-2-enoyl-CoA reductase (NAD+): SCE1572_36095.
Step 25: Tetradecanoyl-[acp] + Malonyl-[acyl-carrier protein] => 3-Oxohexadecanoyl-[acp]. Tetradecanoyl-[acp] + Malonyl-[acyl-carrier protein] <=> 3-Oxohexadecanoyl-[acp] + CO2 + Acyl-carrier protein (R04968, EC 2.3.1.179, 2.3.1.41). Catalysed by 3-oxoacyl-[acyl-carrier-protein] synthase I: SCE1572_06405, SCE1572_19235, SCE1572_30535, SCE1572_18670; 3-oxoacyl-[acyl-carrier-protein] synthase II: SCE1572_15115, SCE1572_22915, SCE1572_35275, SCE1572_25000.
Step 26: 3-Oxohexadecanoyl-[acp] <=> (3R)-3-Hydroxypalmitoyl-[acyl-carrier protein]. (3R)-3-Hydroxypalmitoyl-[acyl-carrier protein] + NADP+ <=> 3-Oxohexadecanoyl-[acp] + NADPH + H+ (R04543, EC 1.1.1.100). Catalysed by 3-oxoacyl-[acyl-carrier protein] reductase: SCE1572_52440, SCE1572_10430, SCE1572_22925, SCE1572_24535, SCE1572_31220, SCE1572_32535, SCE1572_48730, SCE1572_39910, SCE1572_50575, SCE1572_28700, SCE1572_46120.
Step 27: (3R)-3-Hydroxypalmitoyl-[acyl-carrier protein] <=> trans-Hexadec-2-enoyl-[acp]. (3R)-3-Hydroxypalmitoyl-[acyl-carrier protein] <=> trans-Hexadec-2-enoyl-[acp] + H2O (R04544, EC 4.2.1.59). Catalysed by 3-hydroxyacyl-[acyl-carrier-protein] dehydratase: SCE1572_17495.
Step 28: trans-Hexadec-2-enoyl-[acp] <=> Hexadecanoyl-[acp]. Hexadecanoyl-[acp] + NAD+ <=> trans-Hexadec-2-enoyl-[acp] + NADH + H+ (R04969, EC 1.3.1.9). Catalysed by enoyl-[acyl-carrier protein] reductase / trans-2-enoyl-CoA reductase (NAD+): SCE1572_36095.

## Fatty acid biosynthesis, initiation (module M00082, complete in this genome)
Step 1: Acetyl-CoA <=> Malonyl-CoA. ATP + Acetyl-CoA + HCO3- <=> ADP + Orthophosphate + Malonyl-CoA (R00742, EC 6.4.1.2). Catalysed by acetyl-CoA carboxylase, biotin carboxylase subunit: SCE1572_23555; acetyl-CoA carboxylase carboxyl transferase subunit alpha: SCE1572_44025; acetyl-CoA carboxylase carboxyl transferase subunit beta: SCE1572_34375; acetyl-CoA carboxylase biotin carboxyl carrier protein: SCE1572_22280, SCE1572_23560.
Step 2: Malonyl-CoA => Malonyl-[acyl-carrier protein]. Malonyl-CoA + Acyl-carrier protein <=> CoA + Malonyl-[acyl-carrier protein] (R01626, EC 2.3.1.39). Catalysed by [acyl-carrier-protein] S-malonyltransferase: SCE1572_22930.
Step 3: From the substrate of step 1: Acetyl-CoA => Acetyl-[acyl-carrier protein]. Reaction R01624. No gene is listed for this step.
Step 4: Acetyl-[acyl-carrier protein] + Malonyl-[acyl-carrier protein] => Acetoacetyl-[acp]. Reaction R04355 (SCE1572_06405, SCE1572_19235, SCE1572_30535, SCE1572_18670, SCE1572_15115, SCE1572_22915, SCE1572_35275, SCE1572_25000), as in step 1 of module M00083.
* Alternative to steps 3-4: Acetyl-CoA + Malonyl-[acyl-carrier protein] => Acetoacetyl-[acp]. Acetyl-CoA + Malonyl-[acyl-carrier protein] <=> Acetoacetyl-[acp] + CoA + CO2 (R10707, EC 2.3.1.180). Catalysed by 3-oxoacyl-[acyl-carrier-protein] synthase III: SCE1572_01440, SCE1572_04850, SCE1572_15595, SCE1572_22935, SCE1572_30720, SCE1572_46175.

## Further reactions
* Hexadecanoic acid => Palmitoyl-CoA. ATP + Hexadecanoic acid + CoA <=> AMP + Palmitoyl-CoA + Diphosphate (R01280, EC 6.2.1.3). Catalysed by long-chain-fatty-acid---CoA ligase: SCE1572_06475, SCE1572_32365, SCE1572_49890.
* Acyl-[acyl-carrier protein] + Malonyl-[acyl-carrier protein] => 3-Oxoacyl-[acyl-carrier protein]. Acyl-[acyl-carrier protein] + Malonyl-[acyl-carrier protein] <=> 3-Oxoacyl-[acyl-carrier protein] + CO2 + Acyl-carrier protein (R02768, EC 2.3.1.179, 2.3.1.41). Catalysed by 3-oxoacyl-[acyl-carrier-protein] synthase I: SCE1572_06405, SCE1572_19235, SCE1572_30535, SCE1572_18670; 3-oxoacyl-[acyl-carrier-protein] synthase II: SCE1572_15115, SCE1572_22915, SCE1572_35275, SCE1572_25000.
* 3-Oxoacyl-[acyl-carrier protein] <=> (3R)-3-Hydroxyacyl-[acyl-carrier protein]. (3R)-3-Hydroxyacyl-[acyl-carrier protein] + NADP+ <=> 3-Oxoacyl-[acyl-carrier protein] + NADPH + H+ (R02767, EC 1.1.1.100). Catalysed by 3-oxoacyl-[acyl-carrier protein] reductase: SCE1572_52440, SCE1572_10430, SCE1572_22925, SCE1572_24535, SCE1572_31220, SCE1572_32535, SCE1572_48730, SCE1572_39910, SCE1572_50575, SCE1572_28700, SCE1572_46120.
* (3R)-3-Hydroxyacyl-[acyl-carrier protein] <=> trans-2,3-Dehydroacyl-[acyl-carrier protein]. (3R)-3-Hydroxyacyl-[acyl-carrier protein] <=> trans-2,3-Dehydroacyl-[acyl-carrier protein] + H2O (R10208, EC 4.2.1.59). Catalysed by 3-hydroxyacyl-[acyl-carrier-protein] dehydratase: SCE1572_17495.
* trans-2,3-Dehydroacyl-[acyl-carrier protein] <=> Acyl-[acyl-carrier protein]. Acyl-[acyl-carrier protein] + NAD+ <=> trans-2,3-Dehydroacyl-[acyl-carrier protein] + NADH + H+ (R01403, EC 1.3.1.9). Catalysed by enoyl-[acyl-carrier protein] reductase / trans-2-enoyl-CoA reductase (NAD+): SCE1572_36095.
* Hexadecanoyl-[acp] + Malonyl-[acyl-carrier protein] => 3-Oxostearoyl-[acp]. Hexadecanoyl-[acp] + Malonyl-[acyl-carrier protein] <=> 3-Oxostearoyl-[acp] + Acyl-carrier protein + CO2 (R07762, EC 2.3.1.179, 2.3.1.41). Catalysed by 3-oxoacyl-[acyl-carrier-protein] synthase I: SCE1572_06405, SCE1572_19235, SCE1572_30535, SCE1572_18670; 3-oxoacyl-[acyl-carrier-protein] synthase II: SCE1572_15115, SCE1572_22915, SCE1572_35275, SCE1572_25000.
* 3-Oxostearoyl-[acp] <=> (3R)-3-Hydroxyoctadecanoyl-[acyl-carrier protein]. 3-Oxostearoyl-[acp] + NADPH + H+ <=> (3R)-3-Hydroxyoctadecanoyl-[acyl-carrier protein] + NADP+ (R07763, EC 1.1.1.100). Catalysed by 3-oxoacyl-[acyl-carrier protein] reductase: SCE1572_52440, SCE1572_10430, SCE1572_22925, SCE1572_24535, SCE1572_31220, SCE1572_32535, SCE1572_48730, SCE1572_39910, SCE1572_50575, SCE1572_28700, SCE1572_46120.
* (3R)-3-Hydroxyoctadecanoyl-[acyl-carrier protein] <=> (2E)-Octadecenoyl-[acp]. (3R)-3-Hydroxyoctadecanoyl-[acyl-carrier protein] <=> (2E)-Octadecenoyl-[acp] + H2O (R07764, EC 2.3.1.-, 4.2.1.-). Catalysed by 3-hydroxyacyl-[acyl-carrier-protein] dehydratase: SCE1572_17495.
* Octadecanoyl-[acyl-carrier protein] => Oleoyl-[acyl-carrier protein]. Octadecanoyl-[acyl-carrier protein] + 2 Reduced ferredoxin + Oxygen + 2 H+ <=> Oleoyl-[acyl-carrier protein] + 2 Oxidized ferredoxin + 2 H2O (R03370, EC 1.14.19.2). Catalysed by acyl-[acyl-carrier protein] desaturase: SCE1572_15120.
* Hexadecanoyl-[acp] => Hexadecenoyl-[acyl-carrier protein]. Hexadecanoyl-[acp] + 2 Reduced ferredoxin + Oxygen + 2 H+ <=> Hexadecenoyl-[acyl-carrier protein] + 2 Oxidized ferredoxin + 2 H2O (R08161, EC 1.14.19.2). Catalysed by acyl-[acyl-carrier protein] desaturase: SCE1572_15120.
* Long-chain fatty acid => Long-chain acyl-CoA. ATP + Long-chain fatty acid + CoA <=> AMP + Diphosphate + Long-chain acyl-CoA (R00390, EC 6.2.1.3). Catalysed by long-chain-fatty-acid---CoA ligase: SCE1572_06475, SCE1572_32365, SCE1572_49890.
* Malonate => Malonyl-CoA. ATP + Malonate + CoA <=> AMP + Diphosphate + Malonyl-CoA (R12300, EC 6.2.1.76, 6.2.1.-). Catalysed by malonyl-CoA/methylmalonyl-CoA synthetase: SCE1572_44155.

## Other genes on the map
* SCE1572_09635: hypothetical protein [K02078]
* SCE1572_15125: hypothetical protein [K02078]
* acpP (SCE1572_22920): acyl carrier protein [K02078]
* SCE1572_41240: hypothetical protein [K02078]
* SCE1572_35285: hypothetical protein [K02078]
* SCE1572_36845: hypothetical protein [K02078]

## Modules complete in this genome
* beta-Oxidation, acyl-CoA synthesis (M00086)
* Fatty acid biosynthesis, initiation (M00082)
* Fatty acid biosynthesis, elongation (M00083)
